Fatty acid biosynthesis - Amycolatopsis acidiphila
KEGG pathway aacd00061
Organism: Amycolatopsis acidiphila (Prokaryotes > Bacteria > Actinomycetota > Amycolatopsis)
Projected from a reference pathway through KEGG orthologs, so not all of it need apply to this organism.
Class: Metabolism > Lipid metabolism

## Fatty acid biosynthesis, initiation (module M00082, partly present)
1) Acetyl-CoA <=> Malonyl-CoA. ATP + Acetyl-CoA + HCO3- <=> ADP + Orthophosphate + Malonyl-CoA (R00742, EC 6.4.1.2). Catalysed by acetyl-CoA carboxylase, biotin carboxylase subunit: LWP59_10360; acetyl-CoA/propionyl-CoA/long-chain acyl-CoA carboxylase, biotin carboxylase, biotin carboxyl carrier protein: LWP59_04130.
2) Malonyl-CoA => Malonyl-[acyl-carrier protein]. Malonyl-CoA + Acyl-carrier protein <=> CoA + Malonyl-[acyl-carrier protein] (R01626, EC 2.3.1.39). Catalysed by [acyl-carrier-protein] S-malonyltransferase: LWP59_31070.
3) From the substrate of step 1: Acetyl-CoA => Acetyl-[acyl-carrier protein]. Reaction R01624. No gene is listed for this step.
4) Acetyl-[acyl-carrier protein] + Malonyl-[acyl-carrier protein] => Acetoacetyl-[acp]. Acetyl-[acyl-carrier protein] + Malonyl-[acyl-carrier protein] <=> Acetoacetyl-[acp] + CO2 + Acyl-carrier protein (R04355, EC 2.3.1.179). Catalysed by 3-oxoacyl-[acyl-carrier-protein] synthase II: fabF (LWP59_24525), LWP59_31085, LWP59_36955.
  Alternative to steps 3-4: Acetyl-CoA + Malonyl-[acyl-carrier protein] => Acetoacetyl-[acp]. Acetyl-CoA + Malonyl-[acyl-carrier protein] <=> Acetoacetyl-[acp] + CoA + CO2 (R10707, EC 2.3.1.180). Catalysed by 3-oxoacyl-[acyl-carrier-protein] synthase III: LWP59_01130, LWP59_31075.

## Further reactions
  Acetoacetyl-[acp] <=> (3R)-3-Hydroxybutanoyl-[acyl-carrier protein]. (3R)-3-Hydroxybutanoyl-[acyl-carrier protein] + NADP+ <=> Acetoacetyl-[acp] + NADPH + H+ (R04533, EC 1.1.1.100). Catalysed by 3-oxoacyl-[acyl-carrier protein] reductase: LWP59_01840, LWP59_09065, LWP59_10460, LWP59_12295, LWP59_12795, LWP59_13110, LWP59_14520, LWP59_15085, fabG (LWP59_20710), LWP59_22050, LWP59_22070, LWP59_23955, LWP59_24505, LWP59_27060, LWP59_27710, LWP59_39810.
  Butyryl-[acp] + Malonyl-[acyl-carrier protein] => 3-Oxohexanoyl-[acp]. Butyryl-[acp] + Malonyl-[acyl-carrier protein] <=> 3-Oxohexanoyl-[acp] + CO2 + Acyl-carrier protein (R04952, EC 2.3.1.179). Catalysed by 3-oxoacyl-[acyl-carrier-protein] synthase II: fabF, LWP59_31085, LWP59_36955.
  3-Oxohexanoyl-[acp] <=> (3R)-3-Hydroxyhexanoyl-[acyl-carrier protein]. (3R)-3-Hydroxyhexanoyl-[acyl-carrier protein] + NADP+ <=> 3-Oxohexanoyl-[acp] + NADPH + H+ (R04953, EC 1.1.1.100). Catalysed by 3-oxoacyl-[acyl-carrier protein] reductase: LWP59_01840, LWP59_09065, LWP59_10460, LWP59_12295, LWP59_12795, LWP59_13110, LWP59_14520, LWP59_15085, fabG, LWP59_22050, LWP59_22070, LWP59_23955, LWP59_24505, LWP59_27060, LWP59_27710, LWP59_39810.
  Hexanoyl-[acp] + Malonyl-[acyl-carrier protein] => 3-Oxooctanoyl-[acp]. Hexanoyl-[acp] + Malonyl-[acyl-carrier protein] <=> 3-Oxooctanoyl-[acp] + CO2 + Acyl-carrier protein (R04957, EC 2.3.1.179). Catalysed by 3-oxoacyl-[acyl-carrier-protein] synthase II: fabF, LWP59_31085, LWP59_36955.
  3-Oxooctanoyl-[acp] <=> (3R)-3-Hydroxyoctanoyl-[acyl-carrier protein]. (3R)-3-Hydroxyoctanoyl-[acyl-carrier protein] + NADP+ <=> 3-Oxooctanoyl-[acp] + NADPH + H+ (R04536, EC 1.1.1.100). Catalysed by 3-oxoacyl-[acyl-carrier protein] reductase: LWP59_01840, LWP59_09065, LWP59_10460, LWP59_12295, LWP59_12795, LWP59_13110, LWP59_14520, LWP59_15085, fabG, LWP59_22050, LWP59_22070, LWP59_23955, LWP59_24505, LWP59_27060, LWP59_27710, LWP59_39810.
  Octanoyl-[acp] + Malonyl-[acyl-carrier protein] => 3-Oxodecanoyl-[acp]. Octanoyl-[acp] + Malonyl-[acyl-carrier protein] <=> 3-Oxodecanoyl-[acp] + CO2 + Acyl-carrier protein (R04960, EC 2.3.1.179). Catalysed by 3-oxoacyl-[acyl-carrier-protein] synthase II: fabF, LWP59_31085, LWP59_36955.
  3-Oxodecanoyl-[acp] <=> (3R)-3-Hydroxydecanoyl-[acyl-carrier protein]. (3R)-3-Hydroxydecanoyl-[acyl-carrier protein] + NADP+ <=> 3-Oxodecanoyl-[acp] + NADPH (R04534, EC 1.1.1.100). Catalysed by 3-oxoacyl-[acyl-carrier protein] reductase: LWP59_01840, LWP59_09065, LWP59_10460, LWP59_12295, LWP59_12795, LWP59_13110, LWP59_14520, LWP59_15085, fabG, LWP59_22050, LWP59_22070, LWP59_23955, LWP59_24505, LWP59_27060, LWP59_27710, LWP59_39810.
  Decanoyl-[acp] + Malonyl-[acyl-carrier protein] => 3-Oxododecanoyl-[acp]. Decanoyl-[acp] + Malonyl-[acyl-carrier protein] <=> 3-Oxododecanoyl-[acp] + CO2 + Acyl-carrier protein (R04963, EC 2.3.1.179). Catalysed by 3-oxoacyl-[acyl-carrier-protein] synthase II: fabF, LWP59_31085, LWP59_36955.
  3-Oxododecanoyl-[acp] <=> (3R)-3-Hydroxydodecanoyl-[acyl-carrier protein]. (3R)-3-Hydroxydodecanoyl-[acyl-carrier protein] + NADP+ <=> 3-Oxododecanoyl-[acp] + NADPH + H+ (R04964, EC 1.1.1.100). Catalysed by 3-oxoacyl-[acyl-carrier protein] reductase: LWP59_01840, LWP59_09065, LWP59_10460, LWP59_12295, LWP59_12795, LWP59_13110, LWP59_14520, LWP59_15085, fabG, LWP59_22050, LWP59_22070, LWP59_23955, LWP59_24505, LWP59_27060, LWP59_27710, LWP59_39810.
  Dodecanoyl-[acyl-carrier protein] + Malonyl-[acyl-carrier protein] => 3-Oxotetradecanoyl-[acp]. Dodecanoyl-[acyl-carrier protein] + Malonyl-[acyl-carrier protein] <=> 3-Oxotetradecanoyl-[acp] + CO2 + Acyl-carrier protein (R04726, EC 2.3.1.179). Catalysed by 3-oxoacyl-[acyl-carrier-protein] synthase II: fabF, LWP59_31085, LWP59_36955.
  3-Oxotetradecanoyl-[acp] <=> (3R)-3-Hydroxytetradecanoyl-[acyl-carrier protein]. (3R)-3-Hydroxytetradecanoyl-[acyl-carrier protein] + NADP+ <=> 3-Oxotetradecanoyl-[acp] + NADPH + H+ (R04566, EC 1.1.1.100). Catalysed by 3-oxoacyl-[acyl-carrier protein] reductase: LWP59_01840, LWP59_09065, LWP59_10460, LWP59_12295, LWP59_12795, LWP59_13110, LWP59_14520, LWP59_15085, fabG, LWP59_22050, LWP59_22070, LWP59_23955, LWP59_24505, LWP59_27060, LWP59_27710, LWP59_39810.
  Tetradecanoyl-[acp] + Malonyl-[acyl-carrier protein] => 3-Oxohexadecanoyl-[acp]. Tetradecanoyl-[acp] + Malonyl-[acyl-carrier protein] <=> 3-Oxohexadecanoyl-[acp] + CO2 + Acyl-carrier protein (R04968, EC 2.3.1.179). Catalysed by 3-oxoacyl-[acyl-carrier-protein] synthase II: fabF, LWP59_31085, LWP59_36955.
  3-Oxohexadecanoyl-[acp] <=> (3R)-3-Hydroxypalmitoyl-[acyl-carrier protein]. (3R)-3-Hydroxypalmitoyl-[acyl-carrier protein] + NADP+ <=> 3-Oxohexadecanoyl-[acp] + NADPH + H+ (R04543, EC 1.1.1.100). Catalysed by 3-oxoacyl-[acyl-carrier protein] reductase: LWP59_01840, LWP59_09065, LWP59_10460, LWP59_12295, LWP59_12795, LWP59_13110, LWP59_14520, LWP59_15085, fabG, LWP59_22050, LWP59_22070, LWP59_23955, LWP59_24505, LWP59_27060, LWP59_27710, LWP59_39810.
  Hexadecanoic acid => Palmitoyl-CoA. ATP + Hexadecanoic acid + CoA <=> AMP + Palmitoyl-CoA + Diphosphate (R01280, EC 6.2.1.3). Catalysed by long-chain-fatty-acid---CoA ligase: LWP59_02105, LWP59_04370, LWP59_08820, LWP59_12900, LWP59_15980, LWP59_18720, LWP59_21920, LWP59_29030, LWP59_29780.
  Acyl-[acyl-carrier protein] + Malonyl-[acyl-carrier protein] => 3-Oxoacyl-[acyl-carrier protein]. Acyl-[acyl-carrier protein] + Malonyl-[acyl-carrier protein] <=> 3-Oxoacyl-[acyl-carrier protein] + CO2 + Acyl-carrier protein (R02768, EC 2.3.1.179). Catalysed by 3-oxoacyl-[acyl-carrier-protein] synthase II: fabF, LWP59_31085, LWP59_36955.
  3-Oxoacyl-[acyl-carrier protein] <=> (3R)-3-Hydroxyacyl-[acyl-carrier protein]. (3R)-3-Hydroxyacyl-[acyl-carrier protein] + NADP+ <=> 3-Oxoacyl-[acyl-carrier protein] + NADPH + H+ (R02767, EC 1.1.1.100). Catalysed by 3-oxoacyl-[acyl-carrier protein] reductase: LWP59_01840, LWP59_09065, LWP59_10460, LWP59_12295, LWP59_12795, LWP59_13110, LWP59_14520, LWP59_15085, fabG, LWP59_22050, LWP59_22070, LWP59_23955, LWP59_24505, LWP59_27060, LWP59_27710, LWP59_39810.
  Hexadecanoyl-[acp] + Malonyl-[acyl-carrier protein] => 3-Oxostearoyl-[acp]. Hexadecanoyl-[acp] + Malonyl-[acyl-carrier protein] <=> 3-Oxostearoyl-[acp] + Acyl-carrier protein + CO2 (R07762, EC 2.3.1.179). Catalysed by 3-oxoacyl-[acyl-carrier-protein] synthase II: fabF, LWP59_31085, LWP59_36955.
  3-Oxostearoyl-[acp] <=> (3R)-3-Hydroxyoctadecanoyl-[acyl-carrier protein]. 3-Oxostearoyl-[acp] + NADPH + H+ <=> (3R)-3-Hydroxyoctadecanoyl-[acyl-carrier protein] + NADP+ (R07763, EC 1.1.1.100). Catalysed by 3-oxoacyl-[acyl-carrier protein] reductase: LWP59_01840, LWP59_09065, LWP59_10460, LWP59_12295, LWP59_12795, LWP59_13110, LWP59_14520, LWP59_15085, fabG, LWP59_22050, LWP59_22070, LWP59_23955, LWP59_24505, LWP59_27060, LWP59_27710, LWP59_39810.
  Long-chain fatty acid => Long-chain acyl-CoA. ATP + Long-chain fatty acid + CoA <=> AMP + Diphosphate + Long-chain acyl-CoA (R00390, EC 6.2.1.3). Catalysed by long-chain-fatty-acid---CoA ligase: LWP59_02105, LWP59_04370, LWP59_08820, LWP59_12900, LWP59_15980, LWP59_18720, LWP59_21920, LWP59_29030, LWP59_29780.

## Other genes on the map
  LWP59_03340: acyl carrier protein [K02078]
  LWP59_31080: acyl carrier protein [K02078]

## Modules complete in this genome
  beta-Oxidation, acyl-CoA synthesis (M00086)
